L-histidine biosynthesis in Gallibacterium salpingitidis

Class: Amino-acid biosynthesis. Proteins placed by automatic annotation (unreviewed entries).

Sub-pathway: L-histidine from 5-phospho-alpha-D-ribose 1-diphosphate
Step 1 of 9: ATP phosphoribosyltransferase (EC 2.4.2.17). Genes: hisG (QS62_06570, A0A1A7NXH6)
  1-(5-phospho-beta-D-ribosyl)-ATP + diphosphate = 5-phospho-alpha-D-ribose 1-diphosphate + ATP [RHEA:18473]
Step 3 of 9: phosphoribosyl-AMP cyclohydrolase (EC 3.5.4.19); phosphoribosyl-ATP diphosphatase (EC 3.6.1.31). Genes: hisI (QS62_07770, A0A1A7NS41)
  1-(5-phospho-beta-D-ribosyl)-5'-AMP + H2O = 1-(5-phospho-beta-D-ribosyl)-5-[(5-phospho-beta-D-ribosylamino)methylideneamino]imidazole-4-carboxamide [RHEA:20049]
  1-(5-phospho-beta-D-ribosyl)-ATP + H2O = 1-(5-phospho-beta-D-ribosyl)-5'-AMP + diphosphate + H(+) [RHEA:22828]
Step 4 of 9: 1-(5-phosphoribosyl)-5-[(5-phosphoribosylamino)methylideneamino]imidazole-4-carboxamide isomerase (EC 5.3.1.16). Genes: hisA (QS62_07780, A0A1A7NVM0)
  1-(5-phospho-beta-D-ribosyl)-5-[(5-phospho-beta-D-ribosylamino)methylideneamino]imidazole-4-carboxamide = 5-[(5-phospho-1-deoxy-D-ribulos-1-ylimino)methylamino]-1-(5-phospho-beta-D-ribosyl)imidazole-4-carboxamide [RHEA:15469]
Step 5 of 9: imidazole glycerol-phosphate synthase (EC 4.3.2.10). Genes: hisF (QS62_07775, A0A1A7NTQ5)
  5-[(5-phospho-1-deoxy-D-ribulos-1-ylimino)methylamino]-1-(5-phospho-beta-D-ribosyl)imidazole-4-carboxamide + L-glutamine = D-erythro-1-(imidazol-4-yl)glycerol 3-phosphate + 5-amino-1-(5-phospho-beta-D-ribosyl)imidazole-4-carboxamide + L-glutamate + H(+) [RHEA:24793]
Step 5 of 9: imidazole glycerol-phosphate synthase (EC 4.3.2.10); glutaminase (EC 3.5.1.2). Genes: hisH (QS62_07785, A0A1A7NTZ3)
  5-[(5-phospho-1-deoxy-D-ribulos-1-ylimino)methylamino]-1-(5-phospho-beta-D-ribosyl)imidazole-4-carboxamide + L-glutamine = D-erythro-1-(imidazol-4-yl)glycerol 3-phosphate + 5-amino-1-(5-phospho-beta-D-ribosyl)imidazole-4-carboxamide + L-glutamate + H(+) [RHEA:24793]
  L-glutamine + H2O = L-glutamate + NH4(+) [RHEA:15889]
Step 6 of 9: imidazoleglycerol-phosphate dehydratase (EC 4.2.1.19); histidinol-phosphatase (EC 3.1.3.15). Genes: hisB (QS62_07795, A0A1A7NS45)
  D-erythro-1-(imidazol-4-yl)glycerol 3-phosphate = 3-(imidazol-4-yl)-2-oxopropyl phosphate + H2O [RHEA:11040]
  L-histidinol phosphate + H2O = L-histidinol + phosphate [RHEA:14465]
Step 7 of 9: histidinol-phosphate transaminase (EC 2.6.1.9). Genes: hisC (QS62_07800, A0A1A7NTR0), hisC (QS62_01935, A0A1A7P2F0)
  L-histidinol phosphate + 2-oxoglutarate = 3-(imidazol-4-yl)-2-oxopropyl phosphate + L-glutamate [RHEA:23744]
Step 9 of 9: histidinol dehydrogenase (EC 1.1.1.23). Genes: hisD (QS62_06565, A0A1A7NX98)
  L-histidinol + 2 NAD(+) + H2O = L-histidine + 2 NADH + 3 H(+) [RHEA:20641]
